# Cyanoamino acid metabolism - Ideonella dechloratans
KEGG pathway idc00460
Organism: Ideonella dechloratans (Prokaryotes > Bacteria > Betaproteobacteria > Ideonella)
Derived from the reference map by orthology, which does not show that the pathway is active here.
Class: Metabolism > Metabolism of other amino acids

Reactions:
* L-Asparagine => L-Aspartate. L-Asparagine + H2O <=> L-Aspartate + Ammonia (R00485, EC 3.5.1.1). Catalysed by L-asparaginase: LRM40_12210.
* 3-Cyano-L-alanine => gamma-Glutamyl-beta-cyanoalanine. 3-Cyano-L-alanine + L-Glutamate <=> gamma-Glutamyl-beta-cyanoalanine + H2O (R03970, EC 2.3.2.2). Catalysed by gamma-glutamyltranspeptidase / glutathione hydrolase: LRM40_08615.
* 3-Aminopropiononitrile => gamma-Glutamyl-beta-aminopropiononitrile. 3-Aminopropiononitrile + L-Glutamate <=> gamma-Glutamyl-beta-aminopropiononitrile + H2O (R03971, EC 2.3.2.2). Catalysed by gamma-glutamyltranspeptidase / glutathione hydrolase: LRM40_08615.
* Glycine <=> L-Serine. 5,10-Methylenetetrahydrofolate + Glycine + H2O <=> Tetrahydrofolate + L-Serine (R00945, EC 2.1.2.1). Catalysed by glycine hydroxymethyltransferase: LRM40_06140.
